Pentose and glucuronate interconversions in Bacteroides stercoris ERR2230062
Subsystem of AGORA2 Bacteroides stercoris ERR2230062, a genome-scale metabolic model of Bacteroides stercoris ERR2230062, version 2.01. It holds 10 reactions and 14 genes.

- D-ribulose 5-phosphate(2-) <=> D-Arabinose 5-phosphate in the cytosol. arabinose-5-phosphate isomerase (EC 5.3.1.13), encoded by ERR2230062.contigs.RAST.CDS.13.
- D-Altronate => 2-Dehydro-3-deoxy-D-gluconate + Water in the cytosol. altronate hydrolase (EC 4.2.1.7), no gene assigned.
- 2-Dehydro-3-deoxy-D-gluconate + ATP => 2-Dehydro-3-deoxy-D-gluconate 6-phosphate + ADP + proton in the cytosol. 2-dehydro-3-deoxygluconokinase (EC 2.7.1.178, 2.7.1.45), encoded by ERR2230062.contigs.RAST.CDS.420 or ERR2230062.contigs.RAST.CDS.3034.
- D-glucuronate <=> D-Fructuronate in the cytosol. glucuronate isomerase (D-glucuronate) (EC 5.3.1.12), encoded by ERR2230062.contigs.RAST.CDS.870.
- D-Mannonate + Nicotinamide adenine dinucleotide <=> D-Fructuronate + proton + Nicotinamide adenine dinucleotide - reduced in the cytosol. Mannonate oxidoreductase (EC 1.1.1.57), encoded by ERR2230062.contigs.RAST.CDS.3272 or ERR2230062.contigs.RAST.CDS.3268 or ERR2230062.contigs.RAST.CDS.1964 or ERR2230062.contigs.RAST.CDS.2489.
- D-Galacturonate <=> D-Tagaturonate in the cytosol. glucuronate isomerase (D-galacturonate) (EC 5.3.1.12), encoded by ERR2230062.contigs.RAST.CDS.870.
- D-Altronate + Nicotinamide adenine dinucleotide <=> proton + Nicotinamide adenine dinucleotide - reduced + D-Tagaturonate in the cytosol. tagaturonate reductase (EC 1.1.1.58), encoded by ERR2230062.contigs.RAST.CDS.872.
- D-Mannonate => 2-Dehydro-3-deoxy-D-gluconate + Water in the cytosol. D-mannonate hydrolyase (EC 4.2.1.8), encoded by ERR2230062.contigs.RAST.CDS.17 or ERR2230062.contigs.RAST.CDS.3267 or ERR2230062.contigs.RAST.CDS.134.
- ATP + L-xylulose <=> ADP + proton + L-Xylulose 1-phosphate in the cytosol. Rhamnulokinase (EC 2.7.1.5), encoded by ERR2230062.contigs.RAST.CDS.1994.
- aldehydo-D-xylose <=> D-xylulose in the cytosol. xylose isomerase (EC 5.3.1.5), encoded by ERR2230062.contigs.RAST.CDS.2315.